A KEGG organism pathway
Organism: Pedobacter gandavensis (Prokaryotes > Bacteria > Bacteroidota > Pedobacter)
Projected from a reference pathway through KEGG orthologs, so not all of it need apply to this organism.

Reaction sequence 1 (genes listed for only part of it):
(1) GTP => 2,5-Diamino-6-(5-phospho-D-ribosylamino)pyrimidin-4(3H)-one. GTP + 4 H2O <=> Formate + 2,5-Diamino-6-(5-phospho-D-ribosylamino)pyrimidin-4(3H)-one + 2 Orthophosphate (R00425, EC 3.5.4.25). Catalysed by 3,4-dihydroxy 2-butanone 4-phosphate synthase / GTP cyclohydrolase II: QG516_11605.
(2) 2,5-Diamino-6-(5-phospho-D-ribosylamino)pyrimidin-4(3H)-one => 5-Amino-6-(5'-phosphoribosylamino)uracil. 2,5-Diamino-6-(5-phospho-D-ribosylamino)pyrimidin-4(3H)-one + H2O <=> 5-Amino-6-(5'-phosphoribosylamino)uracil + Ammonia (R03459, EC 3.5.4.26). Catalysed by diaminohydroxyphosphoribosylaminopyrimidine deaminase / 5-amino-6-(5-phosphoribosylamino)uracil reductase: ribD (QG516_00935).
(3) 5-Amino-6-(5'-phosphoribosylamino)uracil => 5-Amino-6-(5'-phospho-D-ribitylamino)uracil. 5-Amino-6-(5'-phospho-D-ribitylamino)uracil + NADP+ <=> 5-Amino-6-(5'-phosphoribosylamino)uracil + NADPH + H+ (R03458, EC 1.1.1.193). Catalysed by diaminohydroxyphosphoribosylaminopyrimidine deaminase / 5-amino-6-(5-phosphoribosylamino)uracil reductase: ribD.
(4) 5-Amino-6-(5'-phospho-D-ribitylamino)uracil => 5-Amino-6-(1-D-ribitylamino)uracil. Reaction R07280. No gene is listed for this step.
(5) New starting compound: D-Ribulose 5-phosphate => L-3,4-Dihydroxybutan-2-one 4-phosphate. D-Ribulose 5-phosphate <=> L-3,4-Dihydroxybutan-2-one 4-phosphate + Formate (R07281, EC 4.1.99.12). Catalysed by 3,4-dihydroxy 2-butanone 4-phosphate synthase / GTP cyclohydrolase II: QG516_11605.
(6) 5-Amino-6-(1-D-ribitylamino)uracil + L-3,4-Dihydroxybutan-2-one 4-phosphate => 6,7-Dimethyl-8-(D-ribityl)lumazine. 5-Amino-6-(1-D-ribitylamino)uracil + L-3,4-Dihydroxybutan-2-one 4-phosphate <=> 6,7-Dimethyl-8-(D-ribityl)lumazine + 2 H2O + Orthophosphate (R04457, EC 2.5.1.78). Catalysed by 6,7-dimethyl-8-ribityllumazine synthase: ribH (QG516_17195).
(7) 6,7-Dimethyl-8-(D-ribityl)lumazine => Riboflavin. 2 6,7-Dimethyl-8-(D-ribityl)lumazine <=> Riboflavin + 5-Amino-6-(1-D-ribitylamino)uracil (R00066, EC 2.5.1.9). Catalysed by riboflavin synthase: QG516_10025.
(8) Riboflavin => FMN. ATP + Riboflavin <=> ADP + FMN (R00549, EC 2.7.1.26). Catalysed by riboflavin kinase / FMN adenylyltransferase: QG516_11545.
(9) FMN => FAD. ATP + FMN <=> Diphosphate + FAD (R00161, EC 2.7.7.2). Catalysed by riboflavin kinase / FMN adenylyltransferase: QG516_11545.

Further reactions:
  Dimethylallyl phosphate + Reduced FMN => Prenylated FMNH2. Dimethylallyl phosphate + Reduced FMN <=> Prenylated FMNH2 + Orthophosphate (R11225, EC 2.5.1.129). Catalysed by flavin prenyltransferase: QG516_08135.

Name of this pathway: Riboflavin metabolism - Pedobacter gandavensis
KEGG pathway pgj00740
Class: Metabolism > Metabolism of cofactors and vitamins
